Organism: Hephaestia caeni. Proteins placed by automatic annotation (unreviewed entries).

Sub-pathway: AMP from ADP
Step 1 of 1: adenylate kinase (EC 2.7.4.3). Genes: adk (DFR49_4318, A0A397NGX6)
  AMP + ATP = 2 ADP [RHEA:12973]

Sub-pathway: AMP from adenine
Step 1 of 1: adenine phosphoribosyltransferase (EC 2.4.2.7). Genes: apt (DFR49_3496, A0A397NPL8)
  AMP + diphosphate = 5-phospho-alpha-D-ribose 1-diphosphate + adenine [RHEA:16609]

Pathway: AMP biosynthesis via salvage pathway (purine metabolism) in Hephaestia caeni.
